AMP biosynthesis via salvage pathway in Moesziomyces aphidis

Class: Purine metabolism. Proteins placed by automatic annotation (unreviewed entries).

Sub-pathway: AMP from adenine
Step 1 of 1: adenine phosphoribosyltransferase (EC 2.4.2.7). Genes: PaG_05735 (W3VF52)
  AMP + diphosphate = 5-phospho-alpha-D-ribose 1-diphosphate + adenine [RHEA:16609]

Sub-pathway: AMP from adenosine
Step 1 of 1: adenosine kinase (EC 2.7.1.20). Genes: PaG_02377 (W3VRC6)
  adenosine + ATP = AMP + ADP + H(+) [RHEA:20824]
